A KEGG organism pathway
Organism: Paracoccus kondratievae (Prokaryotes > Bacteria > Alphaproteobacteria > Paracoccus)
The steps and any description are KEGG's general ones. This genome's genes are matched to them by orthology.

Reactions:
  Acetyl-CoA => Malonyl-CoA. ATP + Acetyl-CoA + HCO3- <=> ADP + Orthophosphate + Malonyl-CoA (R00742, EC 6.4.1.2). Catalysed by acetyl-CoA/propionyl-CoA/long-chain acyl-CoA carboxylase, biotin carboxylase, biotin carboxyl carrier protein: F8A10_00755.
  Malonyl-CoA + Acyl-carrier protein => Malonyl-[acyl-carrier protein]. Malonyl-CoA + Acyl-carrier protein <=> CoA + Malonyl-[acyl-carrier protein] (R01626, EC 2.3.1.39). Catalysed by [acyl-carrier-protein] S-malonyltransferase: fabD (F8A10_12565).
  Very-long-chain acyl-CoA => Very-long-chain alpha-carboxyacyl-CoA. ATP + Very-long-chain acyl-CoA + HCO3- <=> ADP + Orthophosphate + Very-long-chain alpha-carboxyacyl-CoA (R13256, EC 6.4.1.-). Catalysed by acetyl-CoA/propionyl-CoA/long-chain acyl-CoA carboxylase, biotin carboxylase, biotin carboxyl carrier protein: F8A10_00755.
  Apo-[acyl-carrier protein] => Acyl-carrier protein. CoA + Apo-[acyl-carrier protein] <=> Adenosine 3',5'-bisphosphate + Acyl-carrier protein (R01625, EC 2.7.8.7). Catalysed by holo-[acyl-carrier protein] synthase: F8A10_16555.

This pathway is Mycolic acid biosynthesis - Paracoccus kondratievae.
KEGG pathway pkd00074
Class: Metabolism > Lipid metabolism
